Clusters of the STRING functional association network
Organism: Nitrososphaera viennensis EN76

Mixed, incl. NurA domain, and Toxin-antitoxin complex: AIC15935.1, AIC15937.1, AIC15938.1, AIC15939.1, AIC15940.1, NVIE_RS08180
Mostly uncharacterized, incl. Immunoglobulin E-set, and S-adenosyl-L-methionine-dependent methyltransferase superfamily: AIC14401.1, AIC14489.1, AIC14523.1, AIC14524.1, AIC14525.1, AIC14678.1, AIC14681.1, AIC14811.1, napA, AIC14813.1, mngA, AIC14815.1, AIC15267.1, AIC15268.1, AIC15269.1, AIC15270.1, AIC15313.1, AIC15518.1, AIC15519.1, AIC15520.1, AIC15953.1, AIC16110.1, NVIE_RS15810, AIC16632.1, AIC16633.1, AIC16635.1, AIC16636.1, AIC16637.1, AIC16911.1, AIC16913.1, AIC16914.1, AIC16915.1, AIC16916.1, AIC17015.1, AIC17016.1, AIC17017.1, AIC17018.1, AIC17019.1, AIC17020.1, AIC17021.1, AIC17037.1, AIC17039.1, AIC17040.1, AIC17041.1, AIC17042.1, NVIE_RS09005, NVIE_2427
Mostly uncharacterized, incl. Methyltransferase domain 25, and DNA-binding HTH domain, TetR-type: AIC14401.1, AIC14523.1, AIC14524.1, AIC14525.1, AIC14678.1, AIC14681.1, AIC15518.1, AIC15519.1, AIC15520.1, AIC15953.1, AIC16110.1, NVIE_RS15810, AIC16632.1, AIC16633.1, AIC16635.1, AIC16636.1, AIC16911.1, AIC16913.1, AIC16914.1, AIC16915.1, AIC16916.1, AIC17037.1, AIC17039.1, AIC17040.1, AIC17041.1, AIC17042.1, NVIE_RS09005, NVIE_2427
Mixed, incl. DNA-binding HTH domain, TetR-type, and Periplasmic space: AIC14401.1, AIC14523.1, AIC14524.1, AIC14525.1, AIC14678.1, AIC14681.1, AIC15953.1, AIC16110.1, NVIE_RS15810, AIC17037.1, AIC17039.1, AIC17040.1, AIC17041.1, AIC17042.1, NVIE_RS09005
Mixed, incl. Methyltransferase domain 25, and DNA-binding HTH domain, TetR-type: AIC17037.1, AIC17039.1, AIC17040.1, AIC17041.1, AIC17042.1
Mixed, incl. DNA-binding HTH domain, TetR-type, and Mechanosensitive ion channel MscS, archaea/bacteria type: AIC14401.1, AIC15953.1, AIC16110.1, NVIE_RS15810, NVIE_RS09005
Mixed, incl. Latent infection - Other responses of Mtb to phagocytosis, and O-methyltransferase domain: AIC15518.1, AIC15519.1, AIC15520.1, AIC16632.1, AIC16633.1, AIC16635.1, AIC16636.1, AIC16911.1, AIC16913.1, AIC16914.1, AIC16915.1, AIC16916.1, NVIE_2427
Mixed, incl. Organelle envelope, and Alpha/beta hydrolase fold: AIC16911.1, AIC16913.1, AIC16914.1, AIC16915.1, AIC16916.1
Mixed, incl. O-methyltransferase domain, and Luciferase-like domain: AIC16632.1, AIC16633.1, AIC16635.1, AIC16636.1, NVIE_2427
Mixed, incl. Immunoglobulin E-set, and Hexosyltransferase activity: AIC14489.1, AIC14811.1, napA, AIC14813.1, mngA, AIC14815.1, AIC15267.1, AIC15268.1, AIC15269.1, AIC15270.1, AIC15313.1, AIC16637.1, AIC17015.1, AIC17016.1, AIC17017.1, AIC17018.1, AIC17019.1, AIC17020.1, AIC17021.1
Mixed, incl. Immunoglobulin E-set, and Hexosyltransferase activity: AIC14489.1, AIC14811.1, napA, AIC14813.1, mngA, AIC14815.1, AIC15267.1, AIC15268.1, AIC15269.1, AIC15270.1, AIC15313.1, AIC16637.1
Ribosome: rps9p, rpl18e, rpl37ae, rpl32e, rpl19e, rpl13p, rpl10e, rps15p, rpl6p, rps8p, rps14p, rps4e, rpl24p, rpl14p, rps17p, rpl29p, rps3p, rpl22p, rps19p, rpl23p, rpl3p, rps26e, rps13p, rps4p, rps25e, rpl37e, rps17e, rpl40e-1, rpl31e, rps2p, rps7, rpl30e, rpl15p, rpl30p, rps5p, rpl18p, rps10p, rps11p, fusA, rps24e, eIF-5A, rpl15e, rpl12p, rpl10p, rpl1p, rpl44e, rps19e, rpl2p, rps6e, rpl40e-2, rpl21e, rpl11p, aIF-2, rpl24e, rps28e, rpl7ae, rpl5p, rps12p
Mixed, incl. HYR domain, and Endonuclease/exonuclease/phosphatase: AIC14489.1, AIC15267.1, AIC15268.1, AIC15269.1, AIC15270.1, AIC15313.1, AIC16637.1
Hexosyltransferase activity, and Cation/H+ exchanger: AIC14811.1, napA, AIC14813.1, mngA, AIC14815.1
Mixed, incl. NADPH-dependent FMN reductase, and Activator of Hsp90 ATPase homolog 1-like protein: AIC17015.1, AIC17016.1, AIC17017.1, AIC17018.1, AIC17019.1, AIC17020.1, AIC17021.1
Mixed, incl. Nitroreductase, and Sulfur dioxygenase activity: AIC14184.1, AIC14190.1, AIC14191.1, resA, AIC14193.1, NVIE_0004, gloB, AIC14575.1, AIC14577.1, AIC14578.1, AIC14579.1, AIC14841.1, AIC15281.1, AIC15282.1, AIC15407.1, AIC15409.1, AIC15410.1, AIC16795.1, NVIE_RS01865
Mixed, incl. Sulfur dioxygenase activity, and Nitroreductase: AIC14190.1, AIC14191.1, resA, AIC14193.1, gloB, AIC14575.1, AIC14577.1, AIC14578.1, AIC14579.1, AIC14841.1, AIC16795.1, NVIE_RS01865
Sulfur dioxygenase activity, and Nitroreductase: AIC14191.1, resA, AIC14193.1, gloB, AIC14575.1, AIC14841.1
Ribosome: rps9p, rpl18e, rpl37ae, rpl32e, rpl19e, rpl13p, rpl10e, rps15p, rpl6p, rps8p, rps14p, rps4e, rpl24p, rpl14p, rps17p, rpl29p, rps3p, rpl22p, rps19p, rpl23p, rpl3p, rps26e, rps13p, rps4p, rps25e, rps17e, rpl31e, rps2p, rps7, rpl30e, rpl15p, rpl30p, rps5p, rpl18p, rps10p, rps11p, fusA, rps24e, rpl15e, rpl12p, rpl10p, rpl1p, rpl44e, rps19e, rpl2p, rps6e, rpl21e, rpl11p, rpl24e, rps28e, rpl7ae, rpl5p, rps12p
rRNA binding: rps9p, rpl19e, rpl10e, rpl6p, rps8p, rps4e, rpl24p, rpl14p, rps17p, rpl29p, rps3p, rpl22p, rps19p, rpl23p, rpl3p, rps13p, rps4p, rps2p, rps7, rpl15p, rps5p, rps10p, rps11p, fusA, rpl10p, rpl1p, rpl2p, rpl11p, rpl7ae, rpl5p, rps12p
Alkyl hydroperoxide reductase subunit C/ Thiol specific antioxidant, and Cupin 2, conserved barrel: AIC14184.1, NVIE_0004, AIC15407.1, AIC15409.1, AIC15410.1
rRNA-binding, and Ribosomal protein S5 domain 2-type fold, subgroup: rps9p, rpl10e, rpl6p, rps8p, rpl24p, rpl14p, rps17p, rps3p, rpl22p, rps19p, rpl23p, rpl3p, rps13p, rps4p, rps2p, rps7, rpl15p, rps5p, rps10p, rps11p, fusA, rpl10p, rpl1p, rpl11p, rpl5p, rps12p
Mixed, incl. F5/8 type C domain: AIC15373.1, AIC15374.1, AIC15375.1, AIC15376.1, NVIE_RS14775
rRNA-binding: rps9p, rpl6p, rpl24p, rpl14p, rps17p, rps3p, rpl22p, rps19p, rpl23p, rpl3p, rps13p, rps4p, rpl15p, rps5p, rps10p, rps11p, rpl1p, rpl11p, rpl5p
Mixed, incl. Methyltransferase domain, and Pyridoxamine 5-phosphate oxidase: AIC14614.1, AIC14615.1, AIC14619.1, AIC15910.1, AIC15911.1, AIC15912.1, AIC15913.1, AIC15914.1, NVIE_RS14715, NVIE_RS02040, NVIE_RS02045
Mixed, incl. Pyridoxamine 5-phosphate oxidase, and Zinc finger: AIC14614.1, AIC14619.1, NVIE_RS14715, NVIE_RS02040, NVIE_RS02045
Mixed, incl. DHHA1 domain, and RNA binding: AIC14647.1, AIC14648.1, AIC14649.1, AIC14652.1, AIC14653.1, AIC14656.1, AIC14657.1, AIC15275.1, AIC16113.1, AIC16114.1, AIC16116.1, AIC16338.1, AIC16339.1, NVIE_0459, NVIE_RS09010
Mixed, incl. DHHA1 domain, and RNA binding: AIC14647.1, AIC14648.1, AIC14649.1, AIC14652.1, AIC14653.1, AIC14656.1, AIC14657.1, AIC15275.1, AIC16114.1, NVIE_0459
Mixed, incl. RNA binding, and N-acyltransferase activity: AIC14649.1, AIC14653.1, AIC14656.1, AIC14657.1, NVIE_0459
Mixed, incl. UspA, and CBS domain: AIC14556.1, AIC14589.1, AIC14590.1, AIC14591.1, AIC14592.1, AIC14593.1, AIC14594.1, AIC14595.1, AIC14596.1, AIC14597.1, AIC14598.1, AIC14599.1, AIC14602.1, AIC14603.1, AIC14604.1, AIC14605.1, AIC14606.1, AIC14607.1, AIC14608.1, AIC14609.1, AIC14610.1, AIC14611.1, AIC14613.1, AIC14760.1, AIC15067.1, AIC15328.1, AIC15329.1, AIC15330.1, AIC15331.1, AIC15332.1, AIC15499.1, AIC15500.1, AIC15501.1, AIC15503.1, AIC15504.1, merA, AIC15757.1, AIC15758.1, AIC15759.1, AIC16247.1, AIC16248.1, AIC16505.1, AIC16506.1, AIC16507.1, AIC16508.1, AIC16509.1, AIC16510.1, AIC16623.1, AIC16624.1, AIC16738.1, AIC17141.1, AIC17142.1, NVIE_0868, NVIE_RS06145
Mixed, incl. UspA, and Domain in cystathionine beta-synthase and other proteins.: AIC14556.1, AIC14589.1, AIC14590.1, AIC14591.1, AIC14592.1, AIC14593.1, AIC14594.1, AIC14595.1, AIC14596.1, AIC14602.1, AIC14603.1, AIC14604.1, AIC14605.1, AIC14606.1, AIC14607.1, AIC14608.1, AIC14609.1, AIC14610.1, AIC14611.1, AIC14613.1, AIC14760.1, AIC15067.1, AIC15757.1, AIC15758.1, AIC15759.1, AIC16247.1, AIC16248.1, AIC16505.1, AIC16506.1, AIC16507.1, AIC16508.1, AIC16509.1, AIC16510.1, AIC16623.1, AIC16624.1, AIC16738.1, AIC17141.1, AIC17142.1, NVIE_0868
Mixed, incl. UspA, and Domain in cystathionine beta-synthase and other proteins.: AIC14556.1, AIC14589.1, AIC14590.1, AIC14591.1, AIC14592.1, AIC14593.1, AIC14594.1, AIC14595.1, AIC14596.1, AIC14602.1, AIC14603.1, AIC14604.1, AIC14605.1, AIC14606.1, AIC14607.1, AIC14608.1, AIC14609.1, AIC14610.1, AIC14611.1, AIC14613.1, AIC14760.1, AIC15067.1, AIC15757.1, AIC15758.1, AIC15759.1, AIC16247.1, AIC16248.1, AIC16623.1, AIC16624.1, AIC16738.1, AIC17141.1, AIC17142.1, NVIE_0868
Mixed, incl. Domain in cystathionine beta-synthase and other proteins., and Universal stress protein A family: AIC14556.1, AIC14589.1, AIC14590.1, AIC14591.1, AIC14592.1, AIC14593.1, AIC14594.1, AIC14595.1, AIC14596.1, AIC14760.1, AIC15067.1, AIC15757.1, AIC15758.1, AIC15759.1, AIC16247.1, AIC16248.1, AIC16623.1, AIC16624.1, AIC16738.1, AIC17141.1, AIC17142.1, NVIE_0868
Mixed, incl. Universal stress protein A family, and Glucose/Sorbosone dehydrogenase: AIC14589.1, AIC14590.1, AIC14591.1, AIC14592.1, AIC14593.1, AIC14594.1, AIC14595.1, AIC14596.1, AIC14760.1, AIC16247.1, AIC16248.1, AIC16623.1, AIC16624.1, AIC17141.1, AIC17142.1
Glucose/Sorbosone dehydrogenase, and Universal stress protein A family: AIC14589.1, AIC16247.1, AIC16248.1, AIC16623.1, AIC16624.1
Domain in cystathionine beta-synthase and other proteins., and NTF2-like domain superfamily: AIC14590.1, AIC14591.1, AIC14592.1, AIC14593.1, AIC14594.1
Mixed, incl. Domain in cystathionine beta-synthase and other proteins., and Cell redox homeostasis: AIC14556.1, AIC15067.1, AIC15757.1, AIC15758.1, AIC15759.1, AIC16738.1, NVIE_0868
Mixed, incl. UspA, and RDD family: AIC14602.1, AIC14603.1, AIC14604.1, AIC14605.1, AIC14606.1, AIC14607.1, AIC14608.1, AIC14609.1, AIC14610.1, AIC14611.1, AIC14613.1
Mixed, incl. RDD family, and Flavoprotein-like superfamily: AIC14607.1, AIC14608.1, AIC14609.1, AIC14610.1, AIC14611.1, AIC14613.1
UspA: AIC14602.1, AIC14603.1, AIC14604.1, AIC14605.1, AIC14606.1
